Protein modification > phosphorylation > TKL protein kinase superfamily > RLCK-IX receptor-like protein kinase families > receptor-like protein kinase (RLCK-IXa)
Brassica napus, MapMan bin assignment (PLAZA 5.0)

Identifier: 18.4.1.39.1
Parent bin: Protein modification > phosphorylation > TKL protein kinase superfamily > RLCK-IX receptor-like protein kinase families

Genes assigned to this bin (6):
A06p41800 A09p03110 C07p35730 C02p53240 C09p03270 A02p34680
